A KEGG organism pathway
Organism: Polaromonas sp. JS666 (Prokaryotes > Bacteria > Betaproteobacteria > Polaromonas)
The steps and any description are KEGG's general ones. This genome's genes are matched to them by orthology.

## Reaction sequence 1 (genes listed for only part of it)
(1) Chorismate <=> 4-Hydroxybenzoate. Reaction R01302. No gene is listed for this step.
(2) 4-Hydroxybenzoate + all-trans-Polyprenyl diphosphate => 4-Hydroxy-3-polyprenylbenzoate. all-trans-Polyprenyl diphosphate + 4-Hydroxybenzoate <=> 4-Hydroxy-3-polyprenylbenzoate + Diphosphate (R05000, EC 2.5.1.39). Catalysed by 4-hydroxybenzoate polyprenyltransferase: Bpro_0474.
(3) 4-Hydroxy-3-polyprenylbenzoate => 2-Polyprenylphenol. Reaction R04985. No gene is listed for this step.
(4) 2-Polyprenylphenol => 2-Polyprenyl-6-hydroxyphenol. Reaction R08768. No gene is listed for this step.
(5) 2-Polyprenyl-6-hydroxyphenol => 2-Polyprenyl-6-methoxyphenol. 2-Polyprenyl-6-hydroxyphenol + S-Adenosyl-L-methionine <=> 2-Polyprenyl-6-methoxyphenol + S-Adenosyl-L-homocysteine (R08769, EC 2.1.1.222). Catalysed by 2-polyprenyl-6-hydroxyphenyl methylase / 3-demethylubiquinone-9 3-methyltransferase: Bpro_1797.
(6) 2-Polyprenyl-6-methoxyphenol => 2-Methoxy-6-all-trans-polyprenyl-1,4-benzoquinol. Reaction R12658. No gene is listed for this step.
(7) 2-Methoxy-6-all-trans-polyprenyl-1,4-benzoquinol => 5-Methoxy-2-methyl-3-(all-trans-polyprenyl)benzene-1,4-diol. S-Adenosyl-L-methionine + 2-Methoxy-6-all-trans-polyprenyl-1,4-benzoquinol <=> S-Adenosyl-L-homocysteine + 5-Methoxy-2-methyl-3-(all-trans-polyprenyl)benzene-1,4-diol (R09737, EC 2.1.1.201). Catalysed by demethylmenaquinone methyltransferase / 2-methoxy-6-polyprenyl-1,4-benzoquinol methylase: Bpro_3308, Bpro_0860.
(8) 5-Methoxy-2-methyl-3-(all-trans-polyprenyl)benzene-1,4-diol => 3-Demethylubiquinol. 5-Methoxy-2-methyl-3-(all-trans-polyprenyl)benzene-1,4-diol + Reduced acceptor + Oxygen <=> 3-Demethylubiquinol + Acceptor + H2O (R12067, EC 1.14.99.60). Catalysed by 3-demethoxyubiquinol 3-hydroxylase: Bpro_0745.
(9) 3-Demethylubiquinol => Ubiquinol. S-Adenosyl-L-methionine + 3-Demethylubiquinol <=> S-Adenosyl-L-homocysteine + Ubiquinol (R12657, EC 2.1.1.64). Catalysed by 2-polyprenyl-6-hydroxyphenyl methylase / 3-demethylubiquinone-9 3-methyltransferase: Bpro_1797.

## Further reactions
1,4-Dihydroxy-2-naphthoyl-CoA => 1,4-Dihydroxy-2-naphthoate. 1,4-Dihydroxy-2-naphthoyl-CoA + H2O <=> 1,4-Dihydroxy-2-naphthoate + CoA (R07262, EC 3.1.2.28). Catalysed by 1,4-dihydroxy-2-naphthoyl-CoA hydrolase: Bpro_0114.
Demethylmenaquinol => Menaquinol. Demethylmenaquinol + S-Adenosyl-L-methionine <=> Menaquinol + S-Adenosyl-L-homocysteine (R09736, EC 2.1.1.163). Catalysed by demethylmenaquinone methyltransferase / 2-methoxy-6-polyprenyl-1,4-benzoquinol methylase: Bpro_3308, Bpro_0860.
Phylloquinone => Phylloquinol. Phylloquinone + NADH + H+ <=> Phylloquinol + NAD+ (R03816, EC 1.6.5.2). Catalysed by NAD(P)H dehydrogenase (quinone): Bpro_2899.
Links 2-Polyprenyl-3-methyl-6-methoxy-1,4-benzoquinone and 2-Polyprenyl-3-methyl-5-hydroxy-6-methoxy-1,4-benzoquinone. 2-Polyprenyl-3-methyl-6-methoxy-1,4-benzoquinone + Reduced acceptor + Oxygen <=> 2-Polyprenyl-3-methyl-5-hydroxy-6-methoxy-1,4-benzoquinone + Acceptor + H2O (R08775, EC 1.14.13.-). Catalysed by 3-demethoxyubiquinol 3-hydroxylase: Bpro_0745.
Menaquinone => Menaquinol. Menaquinone + H+ + NADH <=> Menaquinol + NAD+ (R02964, EC 1.6.5.2). Catalysed by NAD(P)H dehydrogenase (quinone): Bpro_2899.
3-(4-Hydroxyphenyl)pyruvate => Homogentisate. 3-(4-Hydroxyphenyl)pyruvate + Oxygen <=> Homogentisate + CO2 (R02521, EC 1.13.11.27). Catalysed by 4-hydroxyphenylpyruvate dioxygenase: Bpro_4213, Bpro_1853.
4-Hydroxybenzoyl-CoA => 4-Hydroxybenzoate. 4-Hydroxybenzoyl-CoA + H2O <=> 4-Hydroxybenzoate + CoA (R01301, EC 3.1.2.23). Catalysed by 4-hydroxybenzoyl-CoA thioesterase: Bpro_3115, Bpro_0588, Bpro_4124.
2-Polyprenyl-6-methoxy-1,4-benzoquinone + S-Adenosyl-L-methionine <=> 2-Polyprenyl-3-methyl-6-methoxy-1,4-benzoquinone + S-Adenosyl-L-homocysteine (R08774). Catalysed by demethylmenaquinone methyltransferase / 2-methoxy-6-polyprenyl-1,4-benzoquinol methylase: Bpro_3308, Bpro_0860.

## Compounds on the reference map, across all species
L-Tyrosine; 4-Hydroxybenzoate; p-Coumaroyl-CoA; Chorismate; Geranyl diphosphate; Geranylgeranyl diphosphate; Ubiquinol; trans-Cinnamate; Homogentisate; 4-Coumarate; Menaquinone; Isochorismate; 3-(4-Hydroxyphenyl)pyruvate; Phylloquinone; alpha-Tocopherol; gamma-Tocopherol; 2-Succinylbenzoate; 4-Hydroxybenzoyl-CoA; 2-Succinylbenzoyl-CoA; Phylloquinol; 1,4-Dihydroxy-2-naphthoate; (R)-3-(4-Hydroxyphenyl)lactate; 4-(beta-D-Glucosyloxy)benzoate; all-trans-Nonaprenyl diphosphate; Phytyl diphosphate; 2-Polyprenylphenol; (1R,6R)-6-Hydroxy-2-succinylcyclohexa-2,4-diene-1-carboxylate; Menaquinol; all-trans-Polyprenyl diphosphate; 4-Hydroxy-3-polyprenylbenzoate; Vitamin K1 epoxide; Spirodilactone; Geranylhydroquinone; 2-Phytyl-1,4-naphthoquinone; delta-Tocopherol; beta-Tocopherol; alpha-Tocotrienol; beta-Tocotrienol; gamma-Tocotrienol; delta-Tocotrienol; 1,4-Dihydroxy-2-naphthoyl-CoA; 2-Methyl-6-phytylquinol; 2,3-Dimethyl-5-phytylquinol; 2-Succinyl-5-enolpyruvyl-6-hydroxy-3-cyclohexene-1-carboxylate; Plastoquinol-9; Futalosine; Dehypoxanthine futalosine; Cyclic dehypoxanthine futalosine; 1,4-Dihydroxy-6-naphthoate; Shikonin; 2-Polyprenyl-6-hydroxyphenol; 2-Polyprenyl-6-methoxyphenol; 3,4-Dihydroxy-5-polyprenylbenzoate; 3-Methoxy-4-hydroxy-5-polyprenylbenzoate; 2-Methyl-6-solanyl-1,4-benzoquinol; Geranyl-hydroxybenzoate; 3''-Hydroxy-geranylhydroquinone; Deoxyshikonin; Dihydroechinofuran; Dihydroshikonofuran; Demethylmenaquinol; 2-Methoxy-6-all-trans-polyprenyl-1,4-benzoquinol; 5-Methoxy-2-methyl-3-(all-trans-polyprenyl)benzene-1,4-diol; 2,3-Epoxymenaquinone; 6-Geranylgeranyl-2-methylbenzene-1,4-diol; 6-Geranylgeranyl-2,3-dimethylbenzene-1,4-diol; 3-[(1-Carboxyvinyl)oxy]benzoate; 6-Amino-6-deoxyfutalosine; Demethylphylloquinol; 3-Demethylubiquinol; 2-Carboxy-1,4-naphthoquinone

The pathway described above: Ubiquinone and other terpenoid-quinone biosynthesis - Polaromonas sp. JS666
KEGG pathway pol00130
Class: Metabolism > Metabolism of cofactors and vitamins

Ubiquinone (UQ), also called coenzyme Q, and plastoquinone (PQ) are electron carriers in oxidative phosphorylation and photosynthesis, respectively. The quinoid nucleus of ubiquinone is derived from the shikimate pathway; 4-hydroxybenzoate is directly formed from chorismate in bacteria, while it can be formed from either chorismate or tyrosine in yeast. The following biosynthesis of terpenoid moiety involves reactions of prenylation, decarboxylation, and three hydroxylations alternating with three methylations. The order of these reactions are somewhat different between bacteria and yeast. Phylloquinone (vitamin K1), menaquinone (vitamin K2), and tocopherol (vitamin E) are fat-soluble vitamins. Phylloquinone is a compound present in all photosynthetic plants serving as a cofactor for photosystem I-mediated electron transport. Menaquinone is an obligatory component of the electron-transfer pathway in bacteria.

## Related pathways
Oxidative phosphorylation; Phenylalanine, tyrosine and tryptophan biosynthesis; Terpenoid backbone biosynthesis
